# Protein biosynthesis > ribosome biogenesis > small ribosomal subunit (SSU) > SSU processome > pre-40S ribosomal subunit nuclear assembly > UtpA module > assembly factor (UTP10)

Organism: Carica papaya
Source: MapMan bin assignment (PLAZA 5.0)

Genes assigned to this bin (2):
- Cpa.g.sc13.262
- Cpa.g.sc13.258

Identifier: 17.1.3.2.1.2.2
Parent bin: Protein biosynthesis > ribosome biogenesis > small ribosomal subunit (SSU) > SSU processome > pre-40S ribosomal subunit nuclear assembly > UtpA module
